1,6-anhydro-N-acetylmuramate degradation in Acuticoccus sediminis

Class: Amino-sugar metabolism. Proteins placed by automatic annotation (unreviewed entries).

Member: anhydro-N-acetylmuramic acid kinase (EC 2.7.1.170). Genes: anmK (DLJ53_15355, A0A8B2NTZ4)
  1,6-anhydro-N-acetyl-beta-muramate + ATP + H2O = N-acetyl-D-muramate 6-phosphate + ADP + H(+) [RHEA:24952]
